# C5-Branched dibasic acid metabolism - Rhizobium phaseoli
KEGG pathway rpha00660
Organism: Rhizobium phaseoli (Prokaryotes > Bacteria > Alphaproteobacteria > Rhizobium)
Projected from a reference pathway through KEGG orthologs, so not all of it need apply to this organism.
Class: Metabolism > Carbohydrate metabolism

Isoleucine biosynthesis, pyruvate => 2-oxobutanoate (module M00535, partly present):
1) Pyruvate => (R)-2-Methylmalate. Reaction R07399. No gene is listed for this step.
2) (R)-2-Methylmalate <=> 2-Methylmaleate. (R)-2-Methylmalate <=> 2-Methylmaleate + H2O (R03896, EC 4.2.1.35). Catalysed by 3-isopropylmalate/(R)-2-methylmalate dehydratase large subunit: leuC (AMC79_CH04182); 3-isopropylmalate/(R)-2-methylmalate dehydratase small subunit: leuD (AMC79_CH04313).
3) 2-Methylmaleate <=> D-erythro-3-Methylmalate. 2-Methylmaleate + H2O <=> D-erythro-3-Methylmalate (R03898, EC 4.2.1.35). Catalysed by 3-isopropylmalate/(R)-2-methylmalate dehydratase large subunit: leuC; 3-isopropylmalate/(R)-2-methylmalate dehydratase small subunit: leuD.
4) D-erythro-3-Methylmalate <=> 2-Oxobutanoate. 2-Oxobutanoate + CO2 + NADH + H+ <=> D-erythro-3-Methylmalate + NAD+ (R00994, EC 1.1.1.85). Catalysed by 3-isopropylmalate dehydrogenase: leuB (AMC79_CH04315).

Further reactions:
  Pyruvate => Parapyruvate. Parapyruvate <=> 2 Pyruvate (R00008, EC 4.1.3.17). Catalysed by 4-hydroxy-4-methyl-2-oxoglutarate aldolase: AMC79_PA00287.
  Pyruvate => (S)-2-Acetolactate. (S)-2-Acetolactate + CO2 <=> 2 Pyruvate (R00226, EC 2.2.1.6). Catalysed by acetolactate synthase I/II/III large subunit: AMC79_CH03045, AMC79_PD00501, ilvI (AMC79_CH02945); acetolactate synthase I/III small subunit: ilvH (AMC79_CH02944).
  Itaconate <=> Itaconyl-CoA. ATP + Itaconate + CoA <=> ADP + Orthophosphate + Itaconyl-CoA (R02404, EC 6.2.1.5). Catalysed by succinyl-CoA synthetase alpha subunit: sucD (AMC79_CH04104); succinyl-CoA synthetase beta subunit: sucC (AMC79_CH04106).
